One subsystem of Path2Models BMID000000141930, a genome-scale metabolic model of Pyrenophora teres f. teres (strain 0-1): 2 reactions and 3 genes.
The model assigns no subsystems; reactions are grouped by the KEGG pathway of their KEGG reaction, so a group may be only a fragment of its pathway. Arrows are two-way because the pipeline did not curate directions.

- H(+) + 2 pyruvate ⇌ CO(2) + 2-acetyllactate in the intracellular. pyruvate:pyruvate acetaldehydetransferase (decarboxylating) (EC 2.2.1.6, 4.1.3.18), encoded by PTT_07605 or PTT_12731. KEGG R00006, R00226.
- NADH(2-) + CO(2) + 2-oxobutanoate ⇌ D-erythro-3-methylmalate(2-) + NAD(+) in the intracellular. (2R,3S)-3-methylmalate:NAD+ oxidoreductase (EC 1.1.1.85, 1.1.1.n5), encoded by PTT_07744. KEGG R00994.

Subsystem: C5-Branched dibasic acid metabolism